Isopentenyl diphosphate biosynthesis via mevalonate pathway in Monilinia fructigena

Class: Isoprenoid biosynthesis. Proteins placed by automatic annotation (unreviewed entries).

Sub-pathway: isopentenyl diphosphate from (R)-mevalonate
Step 1 of 3: mevalonate kinase (EC 2.7.1.36). Genes: DID88_008801 (A0A395J8W1)
  (R)-mevalonate + ATP = (R)-5-phosphomevalonate + ADP + H(+) [RHEA:17065]
Step 2 of 3: phosphomevalonate kinase (EC 2.7.4.2). Genes: DID88_005344 (A0A395IZI1)
  (R)-5-phosphomevalonate + ATP = (R)-5-diphosphomevalonate + ADP [RHEA:16341]
Step 3 of 3: diphosphomevalonate decarboxylase (EC 4.1.1.33). Genes: DID88_002010 (A0A395IX22)
  (R)-5-diphosphomevalonate + ATP = isopentenyl diphosphate + ADP + CO2 + phosphate [RHEA:23732]

Not placed at a step:
Other members. Genes: DID88_000507 (A0A395II24)
